Organism: Vigna angularis
Source: PlantRegMap
Method: promoter scan with the factor's binding motif, no further support

Genes with the motif in their promoter (262):
Vang0002ss00390, Vang0004ss00020, Vang0004ss00960, Vang0010ss00340, Vang0010ss01200, Vang0010ss01340, Vang0010ss01510, Vang0011ss00240, Vang0013ss00390, Vang0021ss00270, Vang0021ss00890, Vang0021ss01740, Vang0022ss00990, Vang0022ss01070, Vang0022ss02270, Vang0022ss02680, Vang0022ss02870, Vang0022ss03210, Vang0026ss00430, Vang0029ss00040, Vang0029ss00300, Vang0032ss00200, Vang0032ss00650, Vang0032ss00820, Vang0033ss00210,
Vang0039ss01760, Vang0041s00080, Vang0045ss00570, Vang0045ss00610, Vang0045ss00960, Vang0051s00240, Vang0057s00570, Vang0057ss00500, Vang0057ss00710, Vang0057ss01400, Vang0057ss01520, Vang0062ss00430, Vang0063ss00720, Vang0064ss00080, Vang0069ss00370, Vang0076s00550, Vang0082s00060, Vang0082s00090, Vang0084s00040, Vang0084s00100, Vang0087s00210, Vang0090s00320, Vang0112s00090, Vang0145s00230, Vang0148s00010,
Vang0155s00220, Vang0162s00150, Vang0176s00200, Vang0176s00290, Vang0184s00380, Vang0191s00190, Vang0197s00140, Vang01g02250, Vang01g02750, Vang01g04000, Vang01g04190, Vang01g06490, Vang01g07450, Vang01g08050, Vang01g08060, Vang01g08210, Vang01g10510, Vang01g10710, Vang01g11780, Vang01g11900, Vang01g12450, Vang01g12480, Vang01g12490, Vang01g12750, Vang01g13830,
Vang01g14650, Vang01g14740, Vang01g14800, Vang01g14860, Vang01g15380, Vang01g15500, Vang01g15870, Vang01g16590, Vang01g18780, Vang01g18980, Vang0200s00350, Vang0205s00010, Vang0205s00020, Vang0228s00050, Vang0229s00140, Vang0250s00040, Vang0250s00230, Vang0286s00050, Vang0291s00060, Vang0291s00130, Vang02g00850, Vang02g01210, Vang02g03030, Vang02g04850, Vang02g05930,
Vang02g06540, Vang02g06630, Vang02g07040, Vang02g11130, Vang02g11660, Vang02g11730, Vang02g12260, Vang02g14010, Vang02g14840, Vang02g15170, Vang0304s00180, Vang0312s00020, Vang0312s00030, Vang0313s00130, Vang0337s00110, Vang0352s00090, Vang0352s00160, Vang0361s00050, Vang0363s00170, Vang0380s00170, Vang0387s00240, Vang03g00180, Vang03g02620, Vang03g03710, Vang03g04090,
Vang03g05850, Vang03g07230, Vang03g10070, Vang03g12860, Vang03g13270, Vang03g13330, Vang03g13530, Vang03g15670, Vang03g15700, Vang03g15830, Vang03g16370, Vang0408s00190, Vang0452s00140, Vang0452s00170, Vang0459s00030, Vang0463s00020, Vang04g00140, Vang04g01140, Vang04g07420, Vang04g09780, Vang04g10260, Vang04g11440, Vang04g11520, Vang04g12000, Vang04g12150,
Vang04g14420, Vang04g14470, Vang04g15090, Vang04g15740, Vang04g17610, Vang0502s00040, Vang0530s00010, Vang0530s00030, Vang0548s00050, Vang0569s00090, Vang0576s00050, Vang0581s00020, Vang0582s00030, Vang0588s00020, Vang0589s00050, Vang0597s00050, Vang05g00600, Vang05g00800, Vang05g02110, Vang05g02120, Vang05g02860, Vang05g03770, Vang05g05160, Vang05g06040, Vang05g08000,
Vang05g08900, Vang05g09170, Vang05g09530, Vang05g09660, Vang05g09740, Vang05g10380, Vang05g10390, Vang0652s00040, Vang0674s00030, Vang0697s00060, Vang06g00750, Vang06g01000, Vang06g04210, Vang06g04290, Vang06g04460, Vang06g05640, Vang06g07040, Vang06g08840, Vang06g09250, Vang06g10110, Vang06g12720, Vang06g13280, Vang06g14300, Vang06g15600, Vang06g15630,
Vang06g18290, Vang06g18620, Vang06g18850, Vang06g21270, Vang06g22040, Vang06g22110, Vang06g22160, Vang06g22430, Vang06g22990, Vang06g23650, Vang0716s00010, Vang0746s00030, Vang0763s00010, Vang0772s00020, Vang0798s00020, Vang07g00110, Vang07g00560, Vang07g00910, Vang07g02390, Vang07g02540, Vang07g04540, Vang07g06920, Vang07g07980, Vang0881s00010, Vang08g00570,
Vang08g03560, Vang08g04800, Vang08g05990, Vang08g06700, Vang0903s00020, Vang0937s00030, Vang09g00970, Vang09g01090, Vang09g01670, Vang09g02220, Vang09g02650, Vang09g05710, Vang09g05720, Vang09g07650, Vang09g07800, Vang09g08600, Vang09g09100, Vang10g01850, Vang10g07220, Vang1151s00010, Vang1199s00010, Vang11g02120, Vang11g03240, Vang11g03790, Vang11g04130,
Vang11g04410, Vang11g04660, Vang11g08330, Vang11g10060, Vang11g11710, Vang11g11750, Vang11g11760, Vang11g13590, Vang11g16460, Vang11g18140, Vang1263s00010, Vang1575s00010

Regulon: Vang0026ss00240 targets
